RAF activation

Organism: Caenorhabditis elegans
Source: Reactome R-CEL-5673000

Inferred computationally, by protein orthology, from the curated human pathway; names of forms and residue numbers follow that pathway's proteins.

PMID: 24937142, 21779496, 17555829, 12865432, 2993863, 15710605, 11821947, 11296228, 20141835, 16364920, 23993095, 11296227, 11782426, 11579234, 12068308, 11447113, 11950876, 9689060

Parent pathway: RAF/MAP kinase cascade

Steps in order:

(1) MARK3 phosphorylates KSR1
2 ATP + KSR1:MARK3 → 2 ADP + p-S311,S406 KSR1:MARK3
Compartment: cytosol
Enzyme or catalyst: KSR1:MARK3, protein serine/threonine kinase activity (EC 2.7.11.-)
Where:
  KSR1:MARK3 = complex of MARK3 (par-1), Homologues of KSR1
  Homologues of KSR1 = any of ksr-2, KSR1 (ksr-1)
  p-S311,S406 KSR1:MARK3 = complex of Homologues of p-S311,S406 KSR1, MARK3 (par-1)
  Homologues of p-S311,S406 KSR1 = any of phospho-ksr-2 {O-phospho-L-serine at 311, O-phospho-L-serine at 406}, p-S311,S406 KSR1 (ksr-1)
  p-S311,S406 KSR1 (ksr-1): with O-phospho-L-serine at 311, O-phospho-L-serine at 406
PMID: 8521512, 8946910, 8521514, 11741534, 19727074, 8521513, 21441104, 21441910, 23863182, 19541618, 23993095
Leads to: step 2

(2) p-S311,S406 KSR1:MARK3 binds YWHAB dimer
YWHAB dimer + p-S311,S406 KSR1:MARK3 → p-S311,S406 KSR1:MARK3:YWHAB dimer
Compartment: cytosol
Where:
  YWHAB dimer = complex of 2 Homologues of YWHAB
  Homologues of YWHAB = any of par-5, ftt-2
  p-S311,S406 KSR1:MARK3:YWHAB dimer = complex of YWHAB dimer, p-S311,S406 KSR1:MARK3
PMID: 12932339, 10891492, 9858547, 11741534
Leads to: step 3

(3) PP2A dephosphorylates KSR1
p-S311,S406 KSR1:MARK3:YWHAB dimer [cytosol] + H2O [cytosol] → p-S311 KSR1:MARK3:YWHAB dimer [plasma membrane] + Pi [cytosol]
Enzyme or catalyst: PP2A [cytosol], protein serine/threonine phosphatase activity (EC 3.1.3.16)
Where:
  p-S311 KSR1:MARK3:YWHAB dimer = complex of p-S311 KSR1:MARK3, YWHAB dimer
  p-S311 KSR1:MARK3 = complex of MARK3 (par-1), Homologues of p-S311 KSR1
  Homologues of p-S311 KSR1 = any of phospho-ksr-2 {O-phospho-L-serine at 311}, p-S311 KSR1 (ksr-1)
  p-S311 KSR1 (ksr-1): with O-phospho-L-serine at 311
  PP2A = complex of PP2A-subunit A, PP2A regulatory subunit B56, PP2A-catalytic subunit C
  PP2A-subunit A = any of paa-1
  PP2A regulatory subunit B56 = any of pptr-1, pptr-2
  PP2A-catalytic subunit C = any of PPP2CA (let-92)
PMID: 12932319, 12932339, 11741534
Leads to: step 4

(4) YWHAB dimer dissociates from KSR1:MARK3
p-S311 KSR1:MARK3:YWHAB dimer [plasma membrane] → p-S311 KSR1:MARK3 [cytosol] + YWHAB dimer [cytosol]
PMID: 12932319, 12932339, 11741534
Leads to: step 10

(5) Inactive RAFs bind YWHAB
YWHAB dimer + inactive RAFs → inactive RAFs:YWHAB dimer
Compartment: cytosol
Where:
  inactive RAFs = any of p-S259,S621-RAF1 (lin-45), p-S214,S582 ARAF (lin-45), p-S365,S446,S729 BRAF (lin-45)
  p-S259,S621-RAF1 (lin-45): with O-phospho-L-serine at 259, O-phospho-L-serine at 621
  p-S214,S582 ARAF (lin-45): with O-phospho-L-serine at 214, O-phospho-L-serine at 582
  p-S365,S446,S729 BRAF (lin-45): with O-phospho-L-serine at 365, O-phospho-L-serine at 446, O-phospho-L-serine at 729
  inactive RAFs:YWHAB dimer = complex of YWHAB dimer, inactive RAFs
PMID: 12932319, 15710605, 12551923, 20820846, 11494123, 19049963, 15711535, 9689060
Leads to: step 6, step 8

(6) PP2A dephosphorylates inactive RAFs
inactive RAFs:YWHAB dimer + H2O → dephosphorylated inactive RAFS:YWHAB dimer + Pi
Compartment: cytosol
Enzyme or catalyst: PP2A, protein serine/threonine phosphatase activity (EC 3.1.3.16)
Where:
  dephosphorylated inactive RAFS:YWHAB dimer = complex of dephosphorylated inactive RAFs, YWHAB dimer
  dephosphorylated inactive RAFs = any of p-S446,S729-BRAF (lin-45), p-S582 ARAF (lin-45), p-S621-RAF1 (lin-45)
  p-S446,S729-BRAF (lin-45): with O-phospho-L-serine at 446, O-phospho-L-serine at 729
  p-S582 ARAF (lin-45): with O-phospho-L-serine at 582
  p-S621-RAF1 (lin-45): with O-phospho-L-serine at 621
PMID: 21779496, 24347342, 19933846, 11756411, 12932319, 14530258, 16294014, 8637718, 16041367, 16508002, 11494123, 15711535, 11325826, 20674547
Leads to: step 7

(7) YWHAB dimer dissociates from dephosphorylated RAF
dephosphorylated inactive RAFS:YWHAB dimer → dephosphorylated inactive RAFs + YWHAB dimer
Compartment: cytosol
PMID: 12932319, 12932339, 21779496, 24347342, 16294014, 8637718, 16041367, 11494123

(8) MRAS:SHOC2:PPP1CC dephosphorylates inactive RAFs
inactive RAFs:YWHAB dimer + H2O → dephosphorylated inactive RAFS:YWHAB dimer + Pi
Compartment: cytosol
Enzyme or catalyst: S-GCC MRAS:GTP:SHOC2:PP1 [plasma membrane], protein serine/threonine phosphatase activity (active unit: PPP1CC (gsp-2)) (EC 3.1.3.16)
Where:
  S-GCC MRAS:GTP:SHOC2:PP1 = complex of S-GCC MRAS:GTP, PPP1CC (gsp-2), soc-2
  S-GCC MRAS:GTP = complex of ras-2, GTP
  ras-2: with S-geranylgeranyl-L-cysteine at 205
PMID: 25907612, 28666118, 21779496, 28289718, 24347342, 11756411, 19684605, 14530258, 12932319, 27264673, 16630891, 16294014, 24211266, 16041367

(9) "Activator" RAF:YWHAB dimer binds RAS:GTP
p21 RAS:GTP [plasma membrane] + 'activator' RAF:YWHAB dimer [cytosol] → p21 RAS:GTP:'activator' RAF:YWHAB dimer [plasma membrane]
Activated by: phb-1 [cytosol]
Where:
  p21 RAS:GTP = complex of mature p21 RAS, GTP
  mature p21 RAS = any of S-Farn-Me-PalmS KRAS4A (let-60), S-Farn-Me PalmS NRAS (let-60), S-Farn-Me-2xPalmS HRAS (let-60), S-Farn-Me KRAS4B (let-60)
  S-Farn-Me-PalmS KRAS4A (let-60): with S-farnesyl-L-cysteine methyl ester at 186, S-palmitoyl-L-cysteine at 180
  S-Farn-Me PalmS NRAS (let-60): with S-farnesyl-L-cysteine methyl ester at 186, S-palmitoyl-L-cysteine at 181
  S-Farn-Me-2xPalmS HRAS (let-60): with S-farnesyl-L-cysteine methyl ester at 186, S-palmitoyl-L-cysteine at 181, S-palmitoyl-L-cysteine at 184
  S-Farn-Me KRAS4B (let-60): with S-farnesyl-L-cysteine methyl ester at 185
  'activator' RAF:YWHAB dimer = complex of 'activator' RAFs, YWHAB dimer
  'activator' RAFs = any of p-S446,S729-BRAF (lin-45), p-S299,S302,T452,T455,S582 ARAF (lin-45), p-S338,Y341,T491,S494,S621 RAF1 (lin-45), p-S446,T599,S602,S729 BRAF (lin-45), Homologues of p-S311,Y602 KSR1
  p-S299,S302,T452,T455,S582 ARAF (lin-45): with O-phospho-L-serine at 582, O-phospho-L-serine at 299, O4'-phospho-L-tyrosine at 302, O-phospho-L-threonine at 452, O-phospho-L-threonine at 455
  p-S338,Y341,T491,S494,S621 RAF1 (lin-45): with O-phospho-L-serine at 621, O4'-phospho-L-tyrosine at 341, O-phospho-L-serine at 338, O-phospho-L-threonine at 491, O-phospho-L-serine at 494
  p-S446,T599,S602,S729 BRAF (lin-45): with O-phospho-L-serine at 446, O-phospho-L-serine at 729, O-phospho-L-threonine at 599, O-phospho-L-serine at 602
  Homologues of p-S311,Y602 KSR1 = any of phospho-ksr-2 {O-phospho-L-serine at 311, O4'-phospho-L-tyrosine at 602}, p-S311,Y602 KSR1 (ksr-1)
  p-S311,Y602 KSR1 (ksr-1): with O-phospho-L-serine at 311, O4'-phospho-L-tyrosine at 602
  p21 RAS:GTP:'activator' RAF:YWHAB dimer = complex of p21 RAS:GTP, 'activator' RAF:YWHAB dimer
PMID: 24937142, 10205168, 24347342, 7744815, 21441910, 16364920, 23993095, 12932319, 12932339, 16294014, 16041367, 15035987, 9020159, 11325826
Follows, from another pathway: SOS1-mediated nucleotide exchange of RAS downstream of FLT3 (in FLT3 Signaling); RAS GEFs promote RAS nucleotide exchange (in RAF/MAP kinase cascade)
Leads to: step 10

(10) RAS:GTP:'activator' RAF homo/heterodimerizes with other RAF monomers
dephosphorylated "receiver" RAF/KSR1 [cytosol] + p21 RAS:GTP:'activator' RAF:YWHAB dimer [plasma membrane] → p21 RAS:GTP:homo/heterodimerized RAF complex [plasma membrane]
Inhibited by: BRAP:KSR1:MARK3 [cytosol]
Where:
  dephosphorylated "receiver" RAF/KSR1 = any of p-S446,S729-BRAF (lin-45), p-S582 ARAF (lin-45), p-S621-RAF1 (lin-45), p-S311 KSR1:MARK3
  p21 RAS:GTP:homo/heterodimerized RAF complex = complex of dephosphorylated "receiver" RAF/KSR1, p21 RAS:GTP:'activator' RAF:YWHAB dimer
  BRAP:KSR1:MARK3 = complex of KSR1:MARK3, BRAP (brap-2)
PMID: 23360980, 24937142, 16537381, 15258589, 19727074, 15467451, 16364920, 16508002, 23993095, 11325826
Leads to: step 11

(11) Raf dimer inhibitors bind RAF heterodimers
p21 RAS:GTP:homo/heterodimerized RAF complex [plasma membrane] + RAF dimer inhibitors [cytosol] → p21RAS:GTP:homo/heterodimerized RAF complex:RAF dimer inhibitors [plasma membrane]
Where:
  RAF dimer inhibitors = any of TAK-580, TAK-632, LY3009120
  TAK-580 = TAK-580 [Guide to Pharmacology:9977]
  TAK-632 = TAK-632 [Guide to Pharmacology:10387]
  LY3009120 = LY3009120 [Guide to Pharmacology:8943]
  p21RAS:GTP:homo/heterodimerized RAF complex:RAF dimer inhibitors = complex of p21 RAS:GTP:homo/heterodimerized RAF complex, RAF dimer inhibitors
PMID: 29461827, 27999210, 23906342, 24121489, 28082416, 25965804, 28984291, 26343583

Genes (16): brap-2, ftt-2, gsp-2, ksr-1, ksr-2, let-60, let-92, lin-45, paa-1, par-1, par-5, phb-1, pptr-1, pptr-2, ras-2, soc-2